Cyanate degradation

Organism: Prunus persica
Source: Plant Reactome R-PPE-1119586; GO: cyanate catabolic process (GO:0009440)

Inferred computationally, by protein orthology, from the curated rice pathway; names of forms and residue numbers follow that pathway's proteins.

Parent pathway: Inorganic nutrients metabolism

Steps in order:

(1) Cyanate lyase
Reaction: HCO3- + cyanate + H+ => CO2 + carbamate
Compartment: cytosol
Catalyst: LOC18794007, cyanate hydratase activity (EC 4.2.1.104)
Where:
  HCO3- = hydrogencarbonate
Followed by: step 2

(2) carbonic anhydrase
Reaction: CO2 + H2O => HCO3-
Compartment: cytosol
Catalyst: carbonate dehydratase, carbonate dehydratase activity (EC 4.2.1.1)
Where:
  carbonate dehydratase = any of LOC18769448, Homologues of bifunctional monodehydroascorbate reductase and carbonic anhydrasenectarin-3 precursor (LOC_OS08G32750), Homologues of carbonic anhydrase (LOC_OS01G45274), Homologues of carbonic anhydrase (LOC_OS09G28910)
  Homologues of bifunctional monodehydroascorbate reductase and carbonic anhydrasenectarin-3 precursor (LOC_OS08G32750) = any of LOC18771065, LOC18769903, LOC18779520, LOC109950404, PRUPE_4G264600, LOC109950405, LOC18779995, LOC18769464
  Homologues of carbonic anhydrase (LOC_OS01G45274) = any of LOC18793292, LOC18772875, LOC18782070, LOC18768989
  Homologues of carbonic anhydrase (LOC_OS09G28910) = any of LOC18791063, LOC18767681

Members (16): LOC109950404, LOC109950405, LOC18767681, LOC18768989, LOC18769448, LOC18769464, LOC18769903, LOC18771065, LOC18772875, LOC18779520, LOC18779995, LOC18782070, LOC18791063, LOC18793292, LOC18794007, PRUPE_4G264600